Streptomycin biosynthesis - Obesumbacterium proteus
KEGG pathway opo00521
Organism: Obesumbacterium proteus (Prokaryotes > Bacteria > Enterobacteria > Obesumbacterium)
Derived from the reference map by orthology, which does not show that the pathway is active here.
Class: Metabolism > Biosynthesis of other secondary metabolites

## dTDP-L-Rha biosynthesis, Glc-1P => dTDP-L-Rha (module M00793, partly present)
Step 1: D-Glucose 1-phosphate => dTDP-glucose. dTTP + D-Glucose 1-phosphate <=> Diphosphate + dTDP-glucose (R02328, EC 2.7.7.24). Catalysed by glucose-1-phosphate thymidylyltransferase: DSM2777_02280.
Step 2: dTDP-glucose => dTDP-4-oxo-6-deoxy-D-glucose. dTDP-glucose <=> dTDP-4-oxo-6-deoxy-D-glucose + H2O (R06513, EC 4.2.1.46). Catalysed by dTDP-glucose 4,6-dehydratase: DSM2777_02285.
Step 3: dTDP-4-oxo-6-deoxy-D-glucose => dTDP-4-dehydro-beta-L-rhamnose. Reaction R06514. No gene is listed for this step.
Step 4: dTDP-4-dehydro-beta-L-rhamnose => dTDP-L-rhamnose. Reaction R02777. No gene is listed for this step.

## Further reactions
- D-Glucose 1-phosphate <=> D-Glucose 6-phosphate (R08639, EC 5.4.2.2). Catalysed by phosphoglucomutase: DSM2777_11845.
- 1D-myo-Inositol 3-phosphate => myo-Inositol. 1D-myo-Inositol 3-phosphate + H2O <=> myo-Inositol + Orthophosphate (R01187, EC 3.1.3.25). Catalysed by myo-inositol-1(or 4)-monophosphatase: DSM2777_21105.
- D-Glucose => D-Glucose 6-phosphate. ATP + D-Glucose <=> ADP + D-Glucose 6-phosphate (R00299, EC 2.7.1.2). Catalysed by glucokinase: glk (DSM2777_12655).
